EMBL GEMs Fabibacter pacificus CGMCC 1 12402: Arginine and proline metabolism
Organism: Fabibacter pacificus CGMCC 1 12402
27 reactions and 23 genes.
The model file names no subsystems; reactions are grouped by the subsystem or pathway that their identifiers have in BiGG, VMH, KEGG or MetaCyc, so a group may be only a fragment of its pathway.

1. Acetylornithine deacetylase (ACODA), EC 3.5.1.16
   N2-Acetyl-L-ornithine + H2O -> Acetate + Ornithine  (cytosol)
   Genes: BMW98_RS00835 [WP_090256496_1] or argE [WP_090258517_1]

2. Ornithine carbamoyltransferase (OCBT), EC 2.1.3.3
   Carbamoyl phosphate + Ornithine <-> L-Citrulline + H+ + Phosphate  (cytosol)
   Genes: BMW98_RS00825 [WP_090256493_1]

3. Argininosuccinate synthase (ARGSS), EC 6.3.4.5
   L-Aspartate + ATP + L-Citrulline -> AMP + N(omega)-(L-Arginino)succinate + H+ + Diphosphate  (cytosol)
   Genes: BMW98_RS00810 [WP_090256490_1] or argH [WP_090256497_1]

4. Argininosuccinate lyase (ARGSL), EC 4.3.2.1
   N(omega)-(L-Arginino)succinate <-> L-Arginine + Fumarate  (cytosol)
   Genes: argH [WP_090256497_1]

5. Arginine decarboxylase (ARGDC), EC 4.1.1.19
   L-Arginine + H+ -> Agmatine + CO2  (cytosol)
   Genes: BMW98_RS18080 [WP_090260524_1]

6. Agmatinase (AGMT), EC 3.5.3.11
   Agmatine + H2O -> Putrescine + Urea  (cytosol)
   Genes: BMW98_RS09345 [WP_090258325_1]

7. Putrescine Transaminase (PTRCTA), EC 2.6.1.82
   2-Oxoglutarate + Putrescine -> 4-Aminobutanal + L-Glutamate  (cytosol)
   Genes: BMW98_RS13510 [WP_090259106_1]

8. Aminobutyraldehyde dehydrogenase (ABUTD), EC 1.2.1.3
   4-Aminobutanal + H2O + NAD+ -> 4-Aminobutanoate + 2 H+ + NADH  (cytosol)
   Genes: BMW98_RS11980 [WP_090258825_1]

9. 4-aminobutyrate transaminase (ABTA), EC 2.6.1.19
   4-Aminobutanoate + 2-Oxoglutarate -> L-Glutamate + Succinic semialdehyde  (cytosol)
   Genes: pbfA [WP_090260025_1]

10. N-acetylglutamate synthase (ACGS), EC 2.3.1.1
   Acetyl-CoA + L-Glutamate -> N-Acetyl-L-glutamate + CoA + H+  (cytosol)

11. Acetylglutamate kinase (ACGK), EC 2.7.2.8
   N-Acetyl-L-glutamate + ATP -> N-Acetyl-L-glutamyl 5-phosphate + ADP  (cytosol)
   Genes: argB [WP_090256494_1]

12. N-acetyl-g-glutamyl-phosphate reductase (AGPR), EC 1.2.1.38
   N-Acetyl-L-glutamate 5-semialdehyde + NADP+ + Phosphate <-> N-Acetyl-L-glutamyl 5-phosphate + H+ + NADPH  (cytosol)
   Genes: argC [WP_090256491_1]

13. Acetylornithine transaminase (ACOTA), EC 2.6.1.11
   N2-Acetyl-L-ornithine + 2-Oxoglutarate <-> N-Acetyl-L-glutamate 5-semialdehyde + L-Glutamate  (cytosol)
   Genes: BMW98_RS00820 [WP_090256492_1] or BMW98_RS13510 [WP_090259106_1]

14. N-acetylornithine deacetylase (NACODA)
   N-Acetyl-L-glutamate 5-semialdehyde + H2O -> Acetate + L-Glutamate 5-semialdehyde  (cytosol)
   Genes: BMW98_RS00835 [WP_090256496_1] or argE [WP_090258517_1]

15. L-glutamate 5-semialdehyde dehydratase (spontaneous) (G5SADs)
   L-Glutamate 5-semialdehyde -> 1-Pyrroline-5-carboxylate + H+ + H2O  (cytosol)
   Genes: none (spontaneous)

16. 1-pyrroline-5-carboxylate dehydrogenase (P5CD), EC 1.5.1.12
   1-Pyrroline-5-carboxylate + 2 H2O + NAD+ -> L-Glutamate + H+ + NADH  (cytosol)
   Genes: pruA [WP_090256610_1] or BMW98_RS08095 [WP_090257994_1]

17. Glutamate 5-kinase (GLU5K), EC 2.7.2.11
   ATP + L-Glutamate -> ADP + L-Glutamate 5-phosphate  (cytosol)
   Genes: proB [WP_090258612_1]

18. Glutamate-5-semialdehyde dehydrogenase (G5SD), EC 1.2.1.41
   L-Glutamate 5-phosphate + H+ + NADPH -> L-Glutamate 5-semialdehyde + NADP+ + Phosphate  (cytosol)
   Genes: BMW98_RS10865 [WP_090258611_1]

19. Pyrroline-5-carboxylate reductase (P5CR), EC 1.5.1.2
   1-Pyrroline-5-carboxylate + 2 H+ + NADPH -> NADP+ + L-Proline  (cytosol)
   Genes: proC [WP_090258613_1]

20. Proline dehydrogenase (PROD2), EC 1.5.99.8
   FAD + L-Proline -> 1-Pyrroline-5-carboxylate + FADH2 + H+  (cytosol)
   Genes: BMW98_RS08095 [WP_090257994_1]

21. Succinate-semialdehyde dehydrogenase (NAD) (SSALx), EC 1.2.1.24
   H2O + NAD+ + Succinic semialdehyde -> 2 H+ + NADH + Succinate  (cytosol)
   Genes: BMW98_RS16815 [WP_090260056_1]

22. Succinate-semialdehyde dehydrogenase (NADP) (SSALy), EC 1.2.1.79
   H2O + NADP+ + Succinic semialdehyde -> 2 H+ + NADPH + Succinate  (cytosol)
   Genes: BMW98_RS06050 [WP_090257617_1] or BMW98_RS16815 [WP_090260056_1]

23. Spermidine synthase (SPMS), EC 2.5.1.16
   S-Adenosylmethioninamine + Putrescine -> 5-Methylthioadenosine + H+ + Spermidine  (cytosol)
   Genes: speE [WP_090258323_1]

24. Methylthioadenosine nucleosidase (MTAN), EC 3.2.2.9
   5-Methylthioadenosine + H2O -> 5-Methylthio-D-ribose + Adenine  (cytosol)

25. Ornithine transaminase (ORNTA), EC 2.6.1.13
   2-Oxoglutarate + Ornithine -> L-Glutamate + L-Glutamate 5-semialdehyde  (cytosol)
   Genes: BMW98_RS13510 [WP_090259106_1]

26. Adenosylmethionine decarboxylase (ADMDC), EC 4.1.1.50
   S-Adenosyl-L-methionine + H+ -> S-Adenosylmethioninamine + CO2  (cytosol)

27. Carbamoyl-phosphate synthase (glutamine-hydrolysing) (CBPS), EC 6.3.5.5
   2 ATP + L-Glutamine + H2O + Bicarbonate -> 2 ADP + Carbamoyl phosphate + L-Glutamate + 2 H+ + Phosphate  (cytosol)
   Genes: carB [WP_090256700_1] or carA [WP_090257977_1] or (carB [WP_090256700_1] and carA [WP_090257977_1])

Genes: pbfA, BMW98_RS11980, argB, BMW98_RS00835, argE, BMW98_RS00820, BMW98_RS13510, BMW98_RS09345, argC, BMW98_RS18080, argH, BMW98_RS00810, carB, carA, BMW98_RS10865, proB, BMW98_RS00825, pruA, BMW98_RS08095, proC, speE, BMW98_RS16815, BMW98_RS06050